Organism: Homo sapiens

Components:
- HMGN2 (Non-histone chromosomal protein HMG-17, UniProt P05204)
- CD96 (T-cell surface protein tactile, UniProt P40200)
- GBE1 (1,4-alpha-glucan-branching enzyme, UniProt Q04446)
- TMEM260 (Protein O-mannosyl-transferase TMEM260, UniProt Q9NX78)

hu.MAP: huMAP3_14066.1
Evidence: machine learning method evidence used in automatic assertion (ECO:0008004)

Complex: Predicted complex CD96-GBE1-HMGN2-TMEM260
Complex Portal accession: CPX-12090